4 hydroxyphenylacetate catabolism in Algoriphagus marincola DSM 16067
Subsystem of EMBL GEMs Algoriphagus marincola DSM 16067, a genome-scale metabolic model of Algoriphagus marincola DSM 16067. It holds 5 reactions and 3 genes.
The model file names no subsystems; reactions are grouped by the subsystem or pathway that their identifiers have in BiGG, VMH, KEGG or MetaCyc, so a group may be only a fragment of its pathway.

reaction | equation | compartment | EC | gene rule | PMID
4HOXPACMOF: 4 hydroxyphenylacetate 3 monooxygenase FADH2 | Flavin adenine dinucleotide reduced + O2 + 4-Hydroxyphenylacetate → Flavin adenine dinucleotide oxidized + H2O + 3-4-Dihydroxyphenylacetate | cytosol | 1.14.14.9 | - | -
DHPDO: 3 4 dihydroxyphenylacetate 2 3 dioxygenase | O2 + 3-4-Dihydroxyphenylacetate → H+ + 2-Hydroxy-5-carboxymethylmuconate-Semialdehyde | cytosol | 1.13.11.15 | - | -
CMCMSAD: 4 carboxy 2 hydroxymuconate 6 semialdehyde dehydrogenase | H2O + Nicotinamide adenine dinucleotide + 2-Hydroxy-5-carboxymethylmuconate-Semialdehyde → 2 H+ + Nicotinamide adenine dinucleotide - reduced + 5-Carboxymethyl-2-hydroxymuconate | cytosol | 1.2.1.60 | WP_026947650.1 | -
CMHMI: 5 carboxymethyl 2 hydroxymuconate delta isomerase | 5-Carboxymethyl-2-hydroxymuconate → 5-Carboxy-2-oxohept-3-enedioate | cytosol | 5.3.3.10 | WP_026946952.1 | -
OPTCCL: 5 carboxy 2 oxohept 3 enedioate decarboxylation | H+ + 5-Carboxy-2-oxohept-3-enedioate → CO2 + 2-Hydroxyhepta-2-4-dienedioate | cytosol | - | WP_026944698.1 | -